One subsystem of EMBL GEMs Marinospirillum minutulum DSM 6287, a genome-scale metabolic model of Marinospirillum minutulum DSM 6287: 39 reactions and 21 genes.
The model file names no subsystems; reactions are grouped by the subsystem or pathway that their identifiers have in BiGG, VMH, KEGG or MetaCyc, so a group may be only a fragment of its pathway.

reaction | equation | compartment | EC | gene rule | PMID
3-deoxy -D-manno-octulosonic -acid 8-phosphate synthase | D-Arabinose 5-phosphate + H2O + Phosphoenolpyruvate -> 3-Deoxy-D-manno-octulosonate 8-phosphate + Phosphate | cytosol | 2.5.1.55 | WP_027847981.1 | -
3-deoxy-manno-octulosonate-8-phosphatase | H2O + 3-Deoxy-D-manno-octulosonate 8-phosphate -> 3-Deoxy-D-manno-2-octulosonate + Phosphate | cytosol | 3.1.3.45 | WP_027849469.1 | -
3-deoxy-manno-octulosonate cytidylyltransferase | CTP + 3-Deoxy-D-manno-2-octulosonate -> CMP-3-deoxy-D-manno-octulosonate + Diphosphate | cytosol | 2.7.7.38 | WP_027849614.1 | -
3-deoxy-D-manno-octulosonic acid transferase | CMP-3-deoxy-D-manno-octulosonate + 2,3,2'3'-Tetrakis(beta-hydroxymyristoyl)-D-glucosaminyl-1,6-beta-D-glucosamine 1,4'-bisphosphate -> CMP + H+ + KDO-lipid IV(A) | cytosol | 2.4.99.12 | WP_027848346.1 | -
3-deoxy-D-manno-octulosonic acid transferase | CMP-3-deoxy-D-manno-octulosonate + KDO-lipid IV(A) -> CMP + H+ + KDO(2)-lipid IV(A) | cytosol | 2.4.99.13 | WP_027848346.1 | -
Endotoxin Synthesis (lauroyl transferase) | Dodecanoyl-ACP (n-C12:0ACP) + KDO(2)-lipid IV(A) -> Acyl carrier protein + KDO(2)-lipid IV(A) with laurate | cytosol | 2.3.1.241 | WP_027848159.1 | -
UDP-N-acetylglucosamine acyltransferase | (R)-3-Hydroxytetradecanoyl-[acyl-carrier protein] + UDP-N-acetyl-D-glucosamine <-> Acyl carrier protein + UDP-3-O-(3-hydroxytetradecanoyl)-N-acetylglucosamine | cytosol | 2.3.1.129 | WP_036217313.1 or (WP_027849772.1 and WP_036217313.1) | -
UDP-3-O-acetylglucosamine deacetylase | H2O + UDP-3-O-(3-hydroxytetradecanoyl)-N-acetylglucosamine -> Acetate + UDP-3-O-(3-hydroxytetradecanoyl)-D-glucosamine | cytosol | 3.5.1.108 | WP_027849506.1 | -
UDP-3-O-(3-hydroxymyristoyl)glucosamine acyltransferase | (R)-3-Hydroxytetradecanoyl-[acyl-carrier protein] + UDP-3-O-(3-hydroxytetradecanoyl)-D-glucosamine -> Acyl carrier protein + H+ + UDP-2,3-bis(3-hydroxytetradecanoyl)glucosamine | cytosol | 2.3.1.191 | WP_036217314.1 | -
Lipid A disaccaride synthase | 2,3-Bis(3-hydroxytetradecanoyl)-beta-D-glucosaminyl 1-phosphate + UDP-2,3-bis(3-hydroxytetradecanoyl)glucosamine -> H+ + Lipid A Disaccharide + UDP | cytosol | 2.4.1.182 | WP_027847938.1 | -
Tetraacyldisaccharide 4'kinase | ATP + Lipid A Disaccharide -> ADP + H+ + 2,3,2'3'-Tetrakis(beta-hydroxymyristoyl)-D-glucosaminyl-1,6-beta-D-glucosamine 1,4'-bisphosphate | cytosol | 2.7.1.130 | WP_051168343.1 | -
UDP-sugar hydrolase | H2O + UDP-2,3-bis(3-hydroxytetradecanoyl)glucosamine -> 2 H+ + 2,3-Bis(3-hydroxytetradecanoyl)-beta-D-glucosaminyl 1-phosphate + UMP | cytosol | 3.6.1.54 | WP_027848926.1 | -
Endotoxin Synthesis (myristoyl transferase) | KDO(2)-lipid IV(A) with laurate + Myristoyl-ACP (n-C14:0ACP) -> Acyl carrier protein + KDO(2)-lipid (A) | cytosol | 2.3.1.243 | - | -
Heptosyltransferase I (LPS core synthesis) | ADP-L-glycero-D-manno-heptose + KDO(2)-lipid (A) -> ADP + H+ + Heptosyl-kdo2-lipidA | cytosol | 2.4 | WP_036217593.1 | -
Heptosyltransferase II (LPS core synthesis) | ADP-L-glycero-D-manno-heptose + Heptosyl-kdo2-lipidA -> ADP + H+ + Heptosyl-heptosyl-kdo2-lipidA | cytosol | 2 | WP_027849715.1 or WP_036217593.1 | -
Glucosyltransferase (LPS core synthesis) (glucosyl-(1->4Hep1)-heptosyl-(1->3)-heptosyl-(1->5)-kdo2-lipidA) | Heptosyl-heptosyl-kdo2-lipidA + UDPglucose -> H+ + UDP + Glucosyl-heptosyl-heptosyl-kdo2-lipidA | cytosol | - | - | -
Heptosyltransferase (LPS core synthesis) (heptosyl-(1->3Hep2)-glucosyl-(1->4Hep1)-heptosyl-(1->3)-heptosyl-(1->5)-kdo2-lipidA) | ADP-L-glycero-D-manno-heptose + Glucosyl-heptosyl-heptosyl-kdo2-lipidA -> ADP + H+ + Heptosyl-glucosyl-heptosyl-heptosyl-kdo2-lipidA | cytosol | - | - | -
Geobacter metallireucens modelified lipid A transport via ABC system (periplasm) | ATP [cytosol] + H2O [cytosol] + Heptosyl-glucosyl-heptosyl-heptosyl-kdo2-lipidA [cytosol] -> ADP [cytosol] + H+ [cytosol] + Phosphate [cytosol] + Heptosyl-glucosyl-heptosyl-heptosyl-kdo2-lipidA [periplasm] | several | - | WP_027849721.1 | -
4-amino-4-deoxy-L-arabinotransferase (LPS lipid A modification, periplasmic face of membrane)) | Undecaprenyl phosphate-4-amino-4-deoxy-L-arabinose + Heptosyl-glucosyl-heptosyl-heptosyl-kdo2-lipidA -> Undecaprenyl phosphate + 4-Amino-4-deoxy-L-arabinose modified core oligosaccharide lipid A (G. metallireducens, variant 1) | periplasm | - | - | -
G. metallireducens core lipid A transport via ABC system (periplasm to extracellular) | ATP [cytosol] + H2O [cytosol] + 4-Amino-4-deoxy-L-arabinose modified core oligosaccharide lipid A (G. metallireducens, variant 1) [periplasm] -> ADP [cytosol] + H+ [cytosol] + Phosphate [cytosol] + 4-Amino-4-deoxy-L-arabinose modified core oligosaccharide lipid A (G. metallireducens, variant 1) [extracellular space] | several | - | - | -
Undecaprenyl phosphate transport (cytoplasm to periplasm) | Undecaprenyl phosphate [periplasm] -> Undecaprenyl phosphate [cytosol] | several | - | - | -
Galactosyltransferase LPS O antigen biosynthesis | Undecaprenyl phosphate + UDPgalactose -> UMP + Undecaprenyl-diphosphate-galactose | cytosol | - | - | -
Rhamnosyl transferase LPS O antigen biosynthesis | DTDP-L-rhamnose + Undecaprenyl-diphosphate-galactose -> DTDP + H+ + Undecaprenyl-diphosphate-galactose-rhamnose | cytosol | - | - | -
Mannosyl transferase LPS O antigen biosynthesis | GDP-D-mannose + Undecaprenyl-diphosphate-galactose-rhamnose -> GDP + H+ + Undecaprenyl-diphosphate-galactose-rhamnose-mannose | cytosol | - | - | -
Abequosyl transferase LPS O antigen biosynthesis | Undecaprenyl-diphosphate-galactose-rhamnose-mannose + CDP-abequose -> CDP + H+ + Undecaprenyl diphosphate galactose-rhamnose-mannose-abequose | cytosol | - | - | -
Lipid A transport via ABC system (periplasm) | ATP [cytosol] + H2O [cytosol] + KDO(2)-lipid (A) [cytosol] -> ADP [cytosol] + H+ [cytosol] + Phosphate [cytosol] + KDO(2)-lipid (A) [periplasm] | several | - | WP_027849721.1 or WP_084482607.1 | -
Lipid A transport via vector (periplasm to extracellular) | KDO(2)-lipid (A) [periplasm] -> KDO(2)-lipid (A) [extracellular space] | several | - | - | -
Endotoxin Synthesis (palmitoleoyl ACP) | Cis-hexadec-9-enoyl-[acyl-carrier protein] (n-C16:1) + KDO(2)-lipid IV(A) -> Acyl carrier protein + KDO(2)-lipid IV(A) with palmitoleoyl | cytosol | - | WP_027848159.1 | -
Endotoxin Synthesis (myristoyl transferase) | KDO(2)-lipid IV(A) with palmitoleoyl + Myristoyl-ACP (n-C14:0ACP) -> Acyl carrier protein + Cold adapted KDO(2)-lipid (A) | cytosol | - | - | -
Lipid (cold) A transport via ABC system (periplasm) | ATP [cytosol] + H2O [cytosol] + Cold adapted KDO(2)-lipid (A) [cytosol] -> ADP [cytosol] + H+ [cytosol] + Phosphate [cytosol] + Cold adapted KDO(2)-lipid (A) [periplasm] | several | - | WP_027849721.1 or WP_084482607.1 | -
Cold lipid A transport via vector (periplasm to extracellular) | Cold adapted KDO(2)-lipid (A) [periplasm] -> Cold adapted KDO(2)-lipid (A) [extracellular space] | several | - | - | -
Sedoheptulose 7-phosphate isomerase | Sedoheptulose 7-phosphate -> D-Glycero-D-manno-heptose 7-phosphate | cytosol | 5.3.1.28 | WP_027849490.1 or WP_051168143.1 | -
D-glycero-D-manno-heptose 7-phosphate kinase | ATP + D-Glycero-D-manno-heptose 7-phosphate -> ADP + D-Glycero-D-manno-heptose 1,7-bisphosphate + H+ | cytosol | - | WP_027848345.1 | -
D-glycero-D-manno-heptose 1,7-bisphosphate phosphatase | D-Glycero-D-manno-heptose 1,7-bisphosphate + H2O -> D-Glycero-D-manno-heptose 1-phosphate + Phosphate | cytosol | - | - | -
D-glycero-D-manno-hepose 1-phosphate adenyltransferase | ATP + D-Glycero-D-manno-heptose 1-phosphate + H+ -> ADP-D-glycero-D-manno-heptose + Diphosphate | cytosol | 2.7.7.70 | WP_027848345.1 | -
ADP-D-glycero-D-manno-heptose epimerase | ADP-D-glycero-D-manno-heptose -> ADP-L-glycero-D-manno-heptose | cytosol | 5.1.3.20 | WP_027849126.1 | -
UDP-glucuronate C-4'' decarboxylase | Nicotinamide adenine dinucleotide + UDP-D-glucuronate -> CO2 + Nicotinamide adenine dinucleotide - reduced + UDP-4-keto-pyranose | cytosol | 1.1.1.305 | - | -
UDP-4''-ketopentose:UDP-4-amino-4-deoxy-L-arabinose aminotransferase | L-Glutamate + UDP-4-keto-pyranose <-> 2-Oxoglutarate + Uridine 5''-diphospho-{beta}-4-deoxy-4-amino-L-arabinose | cytosol | 2.6.1.87 | WP_027849371.1 | -
Transport (cytoplasm to periplasm) | Undecaprenyl phosphate-4-amino-4-deoxy-L-arabinose [cytosol] -> Undecaprenyl phosphate-4-amino-4-deoxy-L-arabinose [periplasm] | several | - | - | -

Genes: WP_027849126.1, WP_027848159.1, WP_027849721.1, WP_027848345.1, WP_036217593.1, WP_027849715.1, WP_027849614.1, WP_027849469.1, WP_027847981.1, WP_084482607.1, WP_027847938.1, WP_027848346.1, WP_027849490.1, WP_051168143.1, WP_051168343.1, WP_036217314.1, WP_036217313.1, WP_027849772.1, WP_027849371.1, WP_027849506.1, WP_027848926.1

Subsystem: Lipopolysaccharide Biosynthesis / Recycling